UDP-alpha-D-glucuronate biosynthesis in Vagococcus fluvialis

Class: Nucleotide-sugar biosynthesis. Proteins placed by automatic annotation (unreviewed entries).

Sub-pathway: UDP-alpha-D-glucuronate from UDP-alpha-D-glucose
Step 1 of 1: UDP-glucose 6-dehydrogenase (EC 1.1.1.22). Genes: CBF32_06440 (A0A369AZM8)
  UDP-alpha-D-glucose + 2 NAD(+) + H2O = UDP-alpha-D-glucuronate + 2 NADH + 3 H(+) [RHEA:23596]
